Organism: Trochodendron aralioides
Source: MapMan bin assignment (PLAZA 5.0)

Genes assigned to this bin (2):
- TAR623G0044
- TAR369G0428

MapMan bin: Protein modification > acetylation > N-terminal acetylase (NAA70)
Identifier: 18.2.6
Parent bin: Protein modification > acetylation
